Acetyl-CoA biosynthesis in Paenibacillus amylolyticus

Class: Metabolic intermediate biosynthesis. Proteins placed by automatic annotation (unreviewed entries).

Sub-pathway: acetyl-CoA from acetate
Step 1 of 2: acetate kinase (EC 2.7.2.1). Genes: ackA (EC604_21090, A0A5M9WY54)
  acetate + ATP = acetyl phosphate + ADP [RHEA:11352]
